Vitamin B6 metabolism - Macrococcus equi
KEGG pathway maeq00750
Organism: Macrococcus equi (Prokaryotes > Bacteria > Bacilli > Macrococcus)
Derived from the reference map by orthology, which does not show that the pathway is active here.
Only part of this genome's gene assignments is listed here.
Class: Metabolism > Metabolism of cofactors and vitamins

[Reactions]
D-Ribose 5-phosphate + D-Glyceraldehyde 3-phosphate + L-Glutamine => Pyridoxal phosphate. D-Ribose 5-phosphate + D-Glyceraldehyde 3-phosphate + L-Glutamine <=> Pyridoxal phosphate + L-Glutamate + 3 H2O + Orthophosphate (R10089, EC 4.3.3.6). Catalysed by pyridoxal 5'-phosphate synthase pdxS subunit: pdxS (ACMGE4_11815); pyridoxal 5'-phosphate synthase pdxT subunit: pdxT (ACMGE4_11820).
O-Phospho-4-hydroxy-L-threonine => 4-Hydroxy-L-threonine. O-Phospho-4-hydroxy-L-threonine + H2O <=> 4-Hydroxy-L-threonine + Orthophosphate (R05086, EC 4.2.3.1). Catalysed by threonine synthase: thrC (ACMGE4_05120).
Pyridoxal => Pyridoxal phosphate. ATP + Pyridoxal <=> ADP + Pyridoxal phosphate (R00174, EC 2.7.1.35). Catalysed by pyridoxine kinase: thiD (ACMGE4_12080).
Pyridoxine => Pyridoxine phosphate. ATP + Pyridoxine <=> ADP + Pyridoxine phosphate (R01909, EC 2.7.1.35). Catalysed by pyridoxine kinase: thiD.
Pyridoxamine => Pyridoxamine phosphate. ATP + Pyridoxamine <=> ADP + Pyridoxamine phosphate (R02493, EC 2.7.1.35). Catalysed by pyridoxine kinase: thiD.

[Modules complete in this genome]
Pyridoxal phosphate biosynthesis, R5P + glyceraldehyde-3P + glutamine => pyridoxal-P (M00916)
